Aquimarina macrocephali CP11

Carbohydrate-active enzymes of this genome, by CAZy family (locus or protein name [GenBank protein]).
Taxonomy ID: 666563
Lineage: cellular organisms; Bacteria; Pseudomonadati; FCB group; Bacteroidota/Chlorobiota group; Bacteroidota; Flavobacteriia; Flavobacteriales; Flavobacteriaceae; Aquimarina
Glycoside Hydrolases (GH) in 52 proteins; GlycosylTransferases (GT) in 48 proteins; Carbohydrate Esterases (CE) in 4 proteins; Auxiliary Activitys (AA) in 1 proteins; Carbohydrate-Binding Modules (CBM) in 22 proteins

GH1 (1): AAFU52_13270 [XYH04928.1]
GH2 (1): AAFU52_07885 [XYH08935.1]
GH3 (4): AAFU52_07935 (BglX) [XYH08945.1]; AAFU52_09490 [XYH09251.1]; AAFU52_15980 [XYH05449.1]; AAFU52_18560 [XYH09953.1]
GH5 (1): AAFU52_04375 [XYH08249.1]
GH5+CBM32+CBM32 (1): AAFU52_13555 [XYH04981.1]
GH13 (5): AAFU52_25480 [XYH07299.1]; AAFU52_14665 [XYH05200.1]; AAFU52_22765 [XYH06773.1]; AAFU52_25435 [XYH07290.1]; AAFU52_25440 [XYH07291.1]
GH18 (1): AAFU52_01855 [XYH07763.1]
GH18+CBM5 (1): AAFU52_16395 [XYH05529.1]
GH18+CBM73+CBM73 (1): AAFU52_16465 [XYH05543.1]
GH20 (3): AAFU52_16400 [XYH05530.1]; AAFU52_04990 [XYH08372.1]; AAFU52_03015 [XYH07988.1]
GH23 (1): AAFU52_17690 [XYH05782.1]
GH23+CBM50+CBM50 (1): AAFU52_08700 [XYH09096.1]
GH25 (1): AAFU52_03895 [XYH08156.1]
GH29 (2): AAFU52_04985 [XYH08371.1]; AAFU52_04970 [XYH08368.1]
GH31 (2): AAFU52_23210 [XYH06860.1]; AAFU52_21945 [XYH06613.1]
GH37 (1): AAFU52_12340 [XYH09800.1]
GH63 (1): AAFU52_07875 [XYH08933.1]
GH65 (1): AAFU52_25445 [XYH07292.1]
GH72 (1): AAFU52_23820 [XYH06980.1]
GH73+CBM50 (1): AAFU52_03645 [XYH08106.1]
GH92 (6): AAFU52_04975 [XYH08369.1]; AAFU52_01470 [XYH07689.1]; AAFU52_01455 [XYH07686.1]; AAFU52_04980 [XYH08370.1]; AAFU52_05050 [XYH08384.1]; AAFU52_05025 [XYH08379.1]
GH97 (1): AAFU52_07930 [XYH08944.1]
GH99 (1): AAFU52_01765 [XYH07746.1]
GH109 (2): AAFU52_02260 [XYH07841.1]; AAFU52_03100 [XYH08003.1]
GH113 (2): AAFU52_05615 [XYH08493.1]; AAFU52_22465 [XYH06714.1]
GH130 (1): AAFU52_05040 [XYH08382.1]
GH144 (1): AAFU52_07940 [XYH08946.1]
GH171 (1): AAFU52_14610 [XYH05189.1]
GHnc (1): AAFU52_15350 [XYH05327.1]
GT1 (2): AAFU52_00305 [XYH07462.1]; AAFU52_23130 [XYH06845.1]
GT2 (19): AAFU52_17635 [XYH05773.1]; AAFU52_02820 [XYH07950.1]; AAFU52_25905 [XYH07383.1]; AAFU52_23495 [XYH06915.1]; AAFU52_04390 [XYH08252.1]; AAFU52_01380 [XYH07671.1]; AAFU52_04790 [XYH08332.1]; AAFU52_05665 [XYH08503.1]; AAFU52_14075 [XYH05083.1]; AAFU52_00710 [XYH07542.1]; AAFU52_20040 [XYH06239.1]; AAFU52_14060 [XYH05080.1]; AAFU52_04255 [XYH08227.1]; AAFU52_05585 [XYH08487.1]; AAFU52_04340 [XYH08243.1]; AAFU52_05660 [XYH08502.1]; AAFU52_04825 [XYH08339.1]; AAFU52_06675 [XYH08701.1]; AAFU52_00360 [XYH09887.1]
GT4 (7): AAFU52_20045 [XYH06240.1]; AAFU52_00370 [XYH07474.1]; AAFU52_20090 [XYH06249.1]; AAFU52_19985 [XYH06228.1]; AAFU52_19990 [XYH06229.1]; AAFU52_21075 (BshA) [XYH06441.1]; AAFU52_08910 [XYH09138.1]
GT5 (2): AAFU52_07285 (fragment) [XYH08821.1]; AAFU52_21930 [XYH06610.1]
GT9 (2): AAFU52_08965 [XYH09149.1]; AAFU52_00355 [XYH07472.1]
GT19 (1): AAFU52_11785 (LpxB) [XYH09695.1]
GT28 (1): AAFU52_13470 (MurG) [XYH04966.1]
GT30 (1): AAFU52_13035 [XYH04882.1]
GT51 (4): AAFU52_09875 [XYH09327.1]; AAFU52_07690 (MtgA) [XYH09910.1]; AAFU52_00985 [XYH07596.1]; AAFU52_10670 (PbpC) [XYH09480.1]
GT60 (1): AAFU52_22565 [XYH06734.1]
GT105 (1): AAFU52_14065 [XYH05081.1]
GT113 (1): AAFU52_23975 [XYH07009.1]
GT119 (2): AAFU52_11840 (RodA) [XYH09706.1]; AAFU52_13465 [XYH04965.1]
GTnc (4): AAFU52_06530 [XYH08672.1]; AAFU52_01990 [XYH07790.1]; AAFU52_23315 [XYH09966.1]; AAFU52_04365 [XYH08247.1]
CE4 (2): AAFU52_12165 [XYH09768.1]; AAFU52_04225 [XYH08221.1]
CE11 (1): AAFU52_20795 [XYH06387.1]
CE14 (1): AAFU52_17960 (Bshb1) [XYH05833.1]
AA10+CBM73+CBM73+GH18 (1): AAFU52_16470 [XYH05544.1]
CBM5+GHnc+CBM5+CBM5 (1): AAFU52_16455 [XYH05541.1]
CBM13 (2): AAFU52_10800 [XYH09506.1]; AAFU52_25325 [XYH07268.1]
CBM32+CBM32 (1): AAFU52_01435 [XYH07682.1]
CBM48+GH13 (1): AAFU52_21940 (GlgB) [XYH06612.1]
CBM50 (3): AAFU52_01860 (LysM) [XYH07764.1]; AAFU52_20235 [XYH06278.1]; AAFU52_21385 [XYH06502.1]
CBM50+CBM50+CBM50+CBM50+CBM50 (1): AAFU52_00575 [XYH07515.1]
CBM73+GH19 (1): AAFU52_16450 [XYH05540.1]
CBM102+CBM102+CBM102+CBM102 (1): AAFU52_07925 [XYH08943.1]
CBM102+CBM102+GH194 (1): AAFU52_07915 [XYH08941.1]
CBMnc (2): AAFU52_05035 [XYH08381.1]; AAFU52_17530 [XYH05752.1]
CBMnc+CBMnc (2): AAFU52_21410 [XYH06507.1]; AAFU52_20690 [XYH06367.1]